Protoheme biosynthesis in Thalassobius vesicularis

Class: Porphyrin-containing compound metabolism. Proteins placed by automatic annotation (unreviewed entries).

Sub-pathway: protoheme from protoporphyrin-IX
Step 1 of 1: protoporphyrin ferrochelatase (EC 4.98.1.1); coproporphyrin ferrochelatase (EC 4.99.1.9). Genes: hemH (E7681_03300, A0A4S3MDW4)
  heme b + 2 H(+) = protoporphyrin IX + Fe(2+) [RHEA:22584]
  Fe-coproporphyrin III + 2 H(+) = coproporphyrin III + Fe(2+) [RHEA:49572]
